# Glyoxylate and dicarboxylate metabolism - Chaetura pelagica (chimney swift)
KEGG pathway cpea00630
Organism: Chaetura pelagica (chimney swift) (Eukaryotes > Animals > Birds > other Neoaves)
The steps and any description are KEGG's general ones. This genome's genes are matched to them by orthology.
Class: Metabolism > Carbohydrate metabolism

Propanoyl-CoA metabolism, propanoyl-CoA => succinyl-CoA (module M00741, complete in this genome):
Step 1: Propanoyl-CoA => (S)-Methylmalonyl-CoA. ATP + Propanoyl-CoA + HCO3- <=> ADP + Orthophosphate + (S)-Methylmalonyl-CoA (R01859, EC 6.4.1.3). Catalysed by propionyl-CoA carboxylase alpha subunit: PCCA (104389034); propionyl-CoA carboxylase beta subunit: PCCB (104385095).
Step 2: (S)-Methylmalonyl-CoA => (R)-Methylmalonyl-CoA. (R)-Methylmalonyl-CoA <=> (S)-Methylmalonyl-CoA (R02765, EC 5.1.99.1). Catalysed by methylmalonyl-CoA/ethylmalonyl-CoA epimerase: MCEE (104385988).
Step 3: (R)-Methylmalonyl-CoA <=> Succinyl-CoA (R00833, EC 5.4.99.2). Catalysed by methylmalonyl-CoA mutase: MMUT (104395205).

Photorespiration (module M00532, partly present):
Step 1: D-Ribulose 1,5-bisphosphate => 2-Phosphoglycolate + 3-Phospho-D-glycerate. Reaction R03140. No gene is listed for this step.
Step 2: 2-Phosphoglycolate => Glycolate. Reaction R01334. No gene is listed for this step.
Step 3: Glycolate + Oxygen <=> Glyoxylate + Hydrogen peroxide (R00475, EC 1.1.3.15). Catalysed by (S)-2-hydroxy-acid oxidase: HAO2 (104384976), HAO1 (104397171).
Step 4: Hydrogen peroxide => Oxygen. 2 Hydrogen peroxide <=> Oxygen + 2 H2O (R00009, EC 1.11.1.6). Catalysed by catalase: CAT (104397491).
Step 5: From the product of step 3: Glyoxylate + L-Glutamate => 2-Oxoglutarate + Glycine. Glycine + 2-Oxoglutarate <=> Glyoxylate + L-Glutamate (R00372, EC 2.6.1.44). Catalysed by alanine-glyoxylate transaminase / (R)-3-amino-2-methylpropionate-pyruvate transaminase: AGXT2 (104398626); alanine-glyoxylate transaminase / serine-glyoxylate transaminase / serine-pyruvate transaminase: AGXT (104387930).
- Alternative to step 5: Glyoxylate => Glycine. L-Alanine + Glyoxylate <=> Pyruvate + Glycine (R00369, EC 2.6.1.44). Catalysed by alanine-glyoxylate transaminase / (R)-3-amino-2-methylpropionate-pyruvate transaminase: AGXT2; alanine-glyoxylate transaminase / serine-glyoxylate transaminase / serine-pyruvate transaminase: AGXT.
Step 6: Glycine => L-Serine. 5,10-Methylenetetrahydrofolate + Glycine + H2O <=> Tetrahydrofolate + L-Serine (R00945, EC 2.1.2.1). Catalysed by glycine hydroxymethyltransferase: SHMT1 (104394021), SHMT2 (104397592).
Step 7: L-Serine + Glyoxylate <=> Hydroxypyruvate + Glycine (R00588, EC 2.6.1.45). Catalysed by alanine-glyoxylate transaminase / serine-glyoxylate transaminase / serine-pyruvate transaminase: AGXT.
Step 8: Hydroxypyruvate => D-Glycerate. D-Glycerate + NAD+ <=> Hydroxypyruvate + NADH + H+ (R01388, EC 1.1.1.81). Catalysed by glyoxylate/hydroxypyruvate reductase: GRHPR (104395793). Alternatively: D-Glycerate + NADP+ <=> Hydroxypyruvate + NADPH + H+ (R01392, EC 1.1.1.79, 1.1.1.81). Catalysed by glyoxylate/hydroxypyruvate reductase: GRHPR.
Step 9: D-Glycerate => 3-Phospho-D-glycerate. Reaction R01514. No gene is listed for this step.
Step 10: From the product of step 7: Glycine => Ammonia. Glycine + Tetrahydrofolate + NAD+ <=> 5,10-Methylenetetrahydrofolate + Ammonia + CO2 + NADH + H+ (R01221, EC 1.4.1.27). Catalysed by glycine cleavage system P protein (glycine dehydrogenase): GLDC (104391377); dihydrolipoyl dehydrogenase: DLD (104387982); glycine cleavage system T protein (aminomethyltransferase): AMT (104388131); glycine cleavage system H protein: GCSH (104396411).

Glyoxylate cycle (module M00012, partly present):
Step 1: Acetyl-CoA + Oxaloacetate <=> Citrate. Citrate + CoA <=> Acetyl-CoA + H2O + Oxaloacetate (R00351, EC 2.3.3.1). Catalysed by citrate synthase: CS (104385306).
Step 2: Citrate <=> cis-Aconitate. Citrate <=> cis-Aconitate + H2O (R01325, EC 4.2.1.3). Catalysed by aconitate hydratase: ACO2 (104387583), ACO1 (104390360).
Step 3: cis-Aconitate <=> Isocitrate. Isocitrate <=> cis-Aconitate + H2O (R01900, EC 4.2.1.3). Catalysed by aconitate hydratase: ACO2, ACO1.
Step 4: Isocitrate => Glyoxylate. Reaction R00479. No gene is listed for this step.
Step 5: Acetyl-CoA + Glyoxylate => (S)-Malate. Reaction R00472 or R00473 then R10612. No gene is listed for this step.
Step 6: (S)-Malate <=> Oxaloacetate. (S)-Malate + NAD+ <=> Oxaloacetate + NADH + H+ (R00342, EC 1.1.1.37). Catalysed by malate dehydrogenase: MDH1 (104385062); malate dehydrogenase: MDH2 (104396224).

Further reactions:
- Acetyl-CoA => Acetoacetyl-CoA. 2 Acetyl-CoA <=> CoA + Acetoacetyl-CoA (R00238, EC 2.3.1.9). Catalysed by acetyl-CoA C-acetyltransferase: ACAT1 (104390318), ACAT2 (104390786).
- (2S)-Ethylmalonyl-CoA <=> (2R)-Ethylmalonyl-CoA (R09979, EC 5.1.99.1). Catalysed by methylmalonyl-CoA/ethylmalonyl-CoA epimerase: MCEE.
- Glycolate <=> Glyoxylate. Glycolate + NADP+ <=> Glyoxylate + NADPH + H+ (R00465, EC 1.1.1.79). Catalysed by glyoxylate/hydroxypyruvate reductase: GRHPR.
- L-Glutamate => L-Glutamine. ATP + L-Glutamate + Ammonia <=> ADP + Orthophosphate + L-Glutamine (R00253, EC 6.3.1.2). Catalysed by glutamine synthetase: 104385848, GLUL (104386094).
- Hydroxypyruvate <=> 2-Hydroxy-3-oxopropanoate (R01394, EC 5.3.1.22). Catalysed by hydroxypyruvate isomerase: HYI (104396817).
- D-Glycerate => 2-Phospho-D-glycerate. D-Glycerate + ATP <=> 2-Phospho-D-glycerate + ADP (R08572, EC 2.7.1.165). Catalysed by glycerate 2-kinase: GLYCTK (104387113).
- Acetate => Acetyl-CoA. ATP + Acetate + CoA <=> AMP + Diphosphate + Acetyl-CoA (R00235, EC 6.2.1.1). Catalysed by acetyl-CoA synthetase: 104385485, ACSS2 (104389395), ACSS1 (104395322).
- 4-Hydroxy-2-oxoglutarate <=> Pyruvate + Glyoxylate (R00470, EC 4.1.3.16). Catalysed by 4-hydroxy-2-oxoglutarate aldolase: HOGA1 (104390936).
- N-Formylderivatives => Formate. L-Formylkynurenine + H2O <=> Formate + L-Kynurenine (R01959, EC 3.5.1.9). Catalysed by arylformamidase: AFMID (104398555).

Compounds on the reference map, across all species:
Oxygen; CO2; Ammonia; Pyruvate; Acetyl-CoA; L-Glutamate; 2-Oxoglutarate; Hydrogen peroxide; Acetate; Oxaloacetate; Glycine; Succinate; Glyoxylate; L-Aspartate; Formate; L-Glutamine; L-Serine; Succinyl-CoA; Propanoyl-CoA; Glycerone phosphate; Butanoyl-CoA; (S)-Malate; Citrate; Glycolate; Hydroxypyruvate; 3-Phospho-D-glycerate; Oxalate; D-Glycerate; Glycolaldehyde; Isocitrate; Oxalyl-CoA; Acetoacetyl-CoA; cis-Aconitate; meso-Tartaric acid; 2-Phospho-D-glycerate; (S)-Methylmalonyl-CoA; Formyl-CoA; Crotonoyl-CoA; Pentanoyl-CoA; (R,R)-Tartaric acid; Dihydroxyfumarate; 2-Phosphoglycolate; 4-Hydroxy-2-oxoglutarate; 2-Hydroxy-3-oxopropanoate; D-Ribulose 1,5-bisphosphate; (R)-Methylmalonyl-CoA; Ethylene glycol; Mesaconate; 3-Ethylmalate; 3-Oxalomalate; 3-Propylmalate; Formyl phosphate; 2-Hydroxy-3-oxoadipate; 2-Hydroxy-3-oxosuccinate; trans-2,3-Epoxysuccinate; (R)-3-Hydroxybutanoyl-CoA; L-threo-3-Methylaspartate; L-Malyl-CoA; Iminoaspartate; L-erythro-3-Methylmalyl-CoA; 2-Methylfumaryl-CoA; N-Formylderivatives; (2S)-Ethylmalonyl-CoA; (2S)-Methylsuccinyl-CoA; D-erythro-3-Hydroxyaspartate; (2R)-Ethylmalonyl-CoA; D-Ribulose 1-phosphate

Modules complete in this genome:
- Propanoyl-CoA metabolism, propanoyl-CoA => succinyl-CoA (M00741)
- Glycine cleavage system (M00621)

Related pathways:
- Glycolysis / Gluconeogenesis; Citrate cycle (TCA cycle); Pentose phosphate pathway; Ascorbate and aldarate metabolism; Fatty acid degradation; Purine metabolism; Alanine, aspartate and glutamate metabolism; Glycine, serine and threonine metabolism; Cysteine and methionine metabolism; Pyruvate metabolism; Vitamin B6 metabolism; Nitrogen metabolism
